One subsystem of EMBL GEMs Bizionia echini DSM 23925, a genome-scale metabolic model of Bizionia echini DSM 23925: 12 reactions and 7 genes.
The model file names no subsystems; reactions are grouped by the subsystem or pathway that their identifiers have in BiGG, VMH, KEGG or MetaCyc, so a group may be only a fragment of its pathway.

reaction | equation | compartment | EC | gene rule | PMID
Formate-tetrahydrofolate ligase | ATP + Formate + 5,6,7,8-Tetrahydrofolate => 10-Formyltetrahydrofolate + ADP + Phosphate | cytosol | 6.3.4.3 | WP_092209065.1 | -
Methenyltetrahydrofolate cyclohydrolase | H2O + 5,10-Methenyltetrahydrofolate <=> 10-Formyltetrahydrofolate + H+ | cytosol | 3.5.4.9 | WP_092209065.1 | -
Glycolaldehyde dehydrogenase | Glycolaldehyde + H2O + Nicotinamide adenine dinucleotide => Glycolate + 2 H+ + Nicotinamide adenine dinucleotide - reduced | cytosol | 1.2.1.21 | WP_092206523.1 | -
2-amino-4-hydroxy-6-hydroxymethyldihydropteridine diphosphokinase | ATP + 2 Amino 4 hydroxy 6 hydroxymethyl 7 8 dihydropteridine => AMP + H+ + 2 Amino 4 hydroxy 6 hydroxymethyl 7 8 dihydropteridine diphosphate | cytosol | - | - | -
Dihydropteroate synthase | 4-Aminobenzoate + 2 Amino 4 hydroxy 6 hydroxymethyl 7 8 dihydropteridine diphosphate => Dihydropteroate + Diphosphate | cytosol | 2.5.1.15 | WP_092208982.1 | -
Methylenetetrahydrofolate dehydrogenase (NADP) | 5,10-Methylenetetrahydrofolate + Nicotinamide adenine dinucleotide phosphate <=> 5,10-Methenyltetrahydrofolate + Nicotinamide adenine dinucleotide phosphate - reduced | cytosol | 1.5.1.5 | WP_092209065.1 | -
Tetrahydrofolate aminomethyltransferase | H2O + 5,10-Methenyltetrahydrofolate => 5-Formyltetrahydrofolate + H+ | cytosol | 2.1.2.10 | WP_092208334.1 | -
Aminomethyltransferase | 5-Formyltetrahydrofolate + H+ => H2O + 5,10-Methenyltetrahydrofolate | cytosol | 2.1.2.10 | WP_092206021.1 | -
5,10-methylenetetrahydrofolate reductase (NADH) | 2 H+ + 5,10-Methylenetetrahydrofolate + Nicotinamide adenine dinucleotide - reduced => 5-Methyltetrahydrofolate + Nicotinamide adenine dinucleotide | cytosol | 1.5.1.20 | WP_092206643.1 | -
5,10-methylenetetrahydrofolate reductase (NADH) | H+ + 5,10-Methylenetetrahydrofolate + Nicotinamide adenine dinucleotide - reduced => 5-Methyltetrahydrofolate + Nicotinamide adenine dinucleotide | cytosol | 1.5.1.20 | WP_092206643.1 | -
Dihydrofolate reductase | 7,8-Dihydrofolate + Nicotinamide adenine dinucleotide phosphate <=> Nicotinamide adenine dinucleotide phosphate - reduced + Folate | cytosol | - | WP_092206619.1 | -
Folate reductase | Nicotinamide adenine dinucleotide phosphate - reduced + Folate => 7,8-Dihydrofolate + Nicotinamide adenine dinucleotide phosphate | cytosol | 1.5.1.3 | WP_092206619.1 | -

Subsystem: Folate Metabolism